# Lysine degradation - Gemmatirosa kalamazoonensis
KEGG pathway gba00310
Organism: Gemmatirosa kalamazoonensis (Prokaryotes > Bacteria > Gemmatimonadota > Gemmatirosa)
The steps and any description are KEGG's general ones. This genome's genes are matched to them by orthology.
Class: Metabolism > Amino acid metabolism

Reactions:
5-Oxopentanoate <=> Glutarate. 5-Oxopentanoate + NAD+ + H2O <=> Glutarate + NADH + H+ (R02401, EC 1.2.1.20). Catalysed by succinate-semialdehyde dehydrogenase / glutarate-semialdehyde dehydrogenase: J421_2909.
(S)-2-Hydroxyglutarate => 2-Oxoglutarate. (S)-2-Hydroxyglutarate + Quinone <=> 2-Oxoglutarate + Hydroquinone (R12217, EC 1.1.5.13). Catalysed by (S)-2-hydroxyglutarate dehydrogenase: J421_3515.
Glutaryl-CoA => Crotonoyl-CoA. Glutaryl-CoA + Electron-transferring flavoprotein <=> Crotonoyl-CoA + Reduced electron-transferring flavoprotein + CO2 (R02488, EC 1.3.8.6). Catalysed by glutaryl-CoA dehydrogenase: J421_3934.
Crotonoyl-CoA => (S)-3-Hydroxybutanoyl-CoA. (S)-3-Hydroxybutanoyl-CoA <=> Crotonoyl-CoA + H2O (R03026, EC 4.2.1.17). Catalysed by 3-hydroxyacyl-CoA dehydrogenase / enoyl-CoA hydratase / 3-hydroxybutyryl-CoA epimerase: J421_4542.
(S)-3-Hydroxybutanoyl-CoA <=> Acetoacetyl-CoA. (S)-3-Hydroxybutanoyl-CoA + NAD+ <=> Acetoacetyl-CoA + NADH + H+ (R01975, EC 1.1.1.35). Catalysed by 3-hydroxyacyl-CoA dehydrogenase / enoyl-CoA hydratase / 3-hydroxybutyryl-CoA epimerase: J421_4542.
Acetoacetyl-CoA => Acetyl-CoA. 2 Acetyl-CoA <=> CoA + Acetoacetyl-CoA (R00238, EC 2.3.1.9). Catalysed by acetyl-CoA C-acetyltransferase: J421_3000.
L-Lysine <=> D-Lysine (R00460, EC 5.1.1.10). Catalysed by amino-acid racemase: J421_5478.
[Dihydrolipoyllysine-residue succinyltransferase] S-glutaryldihydrolipoyllysine => Glutaryl-CoA. Glutaryl-CoA + Enzyme N6-(dihydrolipoyl)lysine <=> CoA + [Dihydrolipoyllysine-residue succinyltransferase] S-glutaryldihydrolipoyllysine (R02571, EC 2.3.1.61). Catalysed by 2-oxoglutarate dehydrogenase E2 component (dihydrolipoamide succinyltransferase): J421_2389.
Enzyme N6-(dihydrolipoyl)lysine => Enzyme N6-(lipoyl)lysine. Enzyme N6-(dihydrolipoyl)lysine + NAD+ <=> Enzyme N6-(lipoyl)lysine + NADH + H+ (R07618, EC 1.8.1.4). Catalysed by dihydrolipoyl dehydrogenase: J421_2383, J421_2662.
4-Trimethylammoniobutanal => 4-Trimethylammoniobutanoate. 4-Trimethylammoniobutanal + NAD+ + H2O <=> 4-Trimethylammoniobutanoate + NADH + H+ (R03283, EC 1.2.1.3). Catalysed by aldehyde dehydrogenase (NAD+): J421_3024, J421_4056.
